Purine and Pyrimidine Biosynthesis in Salegentibacter echinorum DSM 24579
Subsystem of EMBL GEMs Salegentibacter echinorum DSM 24579, a genome-scale metabolic model of Salegentibacter echinorum DSM 24579. It holds 23 reactions and 20 genes.
The model file names no subsystems; reactions are grouped by the subsystem or pathway that their identifiers have in BiGG, VMH, KEGG or MetaCyc, so a group may be only a fragment of its pathway.

- L-Aspartate + GTP + IMP => N6-(1,2-Dicarboxyethyl)-AMP + GDP + 2 H+ + Phosphate in the cytosol. Adenylosuccinate synthase (EC 6.3.4.4), encoded by WP_072876204.1.
- N6-(1,2-Dicarboxyethyl)-AMP <=> AMP + Fumarate in the cytosol. Adenylsuccinate lyase (EC 4.3.2.2), encoded by WP_072876699.1.
- (S)-2-[5-Amino-1-(5-phospho-D-ribosyl)imidazole-4-carboxamido]succinate <=> 5-Amino-1-(5-Phospho-D-ribosyl)imidazole-4-carboxamide + Fumarate in the cytosol. Adenylosuccinate lyase (EC 4.3.2.2), encoded by WP_072876699.1.
- 10-Formyltetrahydrofolate + 5-Amino-1-(5-Phospho-D-ribosyl)imidazole-4-carboxamide <=> 5-Formamido-1-(5-phospho-D-ribosyl)imidazole-4-carboxamide + 5,6,7,8-Tetrahydrofolate in the cytosol. Phosphoribosylaminoimidazolecarboxamide formyltransferase (EC 2.1.2.3), encoded by WP_072877542.1.
- H2O + IMP <=> 5-Formamido-1-(5-phospho-D-ribosyl)imidazole-4-carboxamide in the cytosol. IMP cyclohydrolase (EC 3.5.4.10), encoded by WP_072877542.1.
- 10-Formyltetrahydrofolate + N1-(5-Phospho-D-ribosyl)glycinamide <=> N2-Formyl-N1-(5-phospho-D-ribosyl)glycinamide + H+ + 5,6,7,8-Tetrahydrofolate in the cytosol. Phosphoribosylglycinamide formyltransferase (EC 2.1.2.2), encoded by WP_072880103.1.
- ATP + N2-Formyl-N1-(5-phospho-D-ribosyl)glycinamide + L-Glutamine + H2O => ADP + 2-(Formamido)-N1-(5-phospho-D-ribosyl)acetamidine + L-Glutamate + H+ + Phosphate in the cytosol. Phosphoribosylformylglycinamidine synthase (EC 6.3.5.3), encoded by WP_072876358.1.
- ATP + 2-(Formamido)-N1-(5-phospho-D-ribosyl)acetamidine => ADP + 5-amino-1-(5-phospho-D-ribosyl)imidazole + 2 H+ + Phosphate in the cytosol. Phosphoribosylaminoimidazole synthase (EC 6.3.3.1), encoded by WP_072881812.1.
- L-Aspartate + Carbamoyl phosphate => N-Carbamoyl-L-aspartate + H+ + Phosphate in the cytosol. Aspartate carbamoyltransferase (EC 2.1.3.2), encoded by WP_072879651.1.
- (S)-Dihydroorotate + H2O <=> N-Carbamoyl-L-aspartate + H+ in the cytosol. Dihydroorotase (EC 3.5.2.3), encoded by WP_072877730.1 or WP_072881898.1.
- ATP + L-Glutamine + H2O + UTP => ADP + CTP + L-Glutamate + 2 H+ + Phosphate in the cytosol. CTP synthase (glutamine) (EC 6.3.4.2), encoded by WP_072876120.1.
- (S)-Dihydroorotate + Ubiquinone-8 => Orotate + Ubiquinol-8 in the cytosol. Dihydoorotic acid dehydrogenase (quinone8), encoded by WP_072881150.1.
- Orotidine 5'-phosphate + Diphosphate <=> Orotate + 5-Phospho-alpha-D-ribose 1-diphosphate in the cytosol. Orotate phosphoribosyltransferase (EC 2.4.2.10), encoded by WP_072879043.1.
- L-Glutamine + H2O + 5-Phospho-alpha-D-ribose 1-diphosphate => L-Glutamate + Diphosphate + 5-Phospho-beta-D-ribosylamine in the cytosol. Glutamine phosphoribosyldiphosphate amidotransferase (EC 2.4.2.14), encoded by WP_072880121.1.
- ATP + Glycine + 5-Phospho-beta-D-ribosylamine <=> ADP + N1-(5-Phospho-D-ribosyl)glycinamide + H+ + Phosphate in the cytosol. Phosphoribosylglycinamide synthase (EC 6.3.4.13), encoded by WP_072877141.1.
- (S)-Dihydroorotate + Menaquinone 8 => Menaquinol 8 + Orotate in the cytosol. Dihydroorotic acid (menaquinone-8), encoded by WP_072881150.1.
- (S)-Dihydroorotate + O2 => Hydrogen peroxide + Orotate in the cytosol. Dihydoorotic acid dehydrogenase  irreversible (EC 1.3.99.11), encoded by WP_072881150.1.
- H2O + IMP + Nicotinamide adenine dinucleotide => H+ + Nicotinamide adenine dinucleotide - reduced + Xanthosine 5'-phosphate in the cytosol. IMP dehydrogenase (EC 1.1.1.205), encoded by WP_072880480.1 or WP_072881168.1.
- ATP + Ammonium + Xanthosine 5'-phosphate => AMP + GMP + 2 H+ + Diphosphate in the cytosol. GMP synthase (EC 6.3.5.2), encoded by WP_072875816.1.
- DATP + GMP <=> DADP + GDP in the cytosol. Guanylate kinase  GMPdATP (EC 2.7.4.8), encoded by WP_072881630.1.
- ATP + L-Glutamine + H2O + Xanthosine 5'-phosphate => AMP + L-Glutamate + GMP + 2 H+ + Diphosphate in the cytosol. GMP synthase (EC 6.3.5.2), encoded by WP_072875816.1.
- H+ + Orotidine 5'-phosphate => CO2 + UMP in the cytosol. Orotidine-5'-phosphate decarboxylase (EC 4.1.1.23), encoded by WP_072875931.1.
- 5-amino-1-(5-phospho-D-ribosyl)imidazole-4-carboxylate + L-Aspartate + ATP => (S)-2-[5-Amino-1-(5-phospho-D-ribosyl)imidazole-4-carboxamido]succinate + ADP + H+ + Phosphate in the cytosol. Phosphoribosylaminoimidazolesuccinocarboxamide synthase (EC 6.3.2.6), encoded by WP_072880486.1.